5-phospho-alpha-D-ribose 1-diphosphate biosynthesis in Streptococcus intermedius B196

Class: Metabolic intermediate biosynthesis. Proteins placed by automatic annotation (unreviewed entries).

Sub-pathway: 5-phospho-alpha-D-ribose 1-diphosphate from D-ribose 5-phosphate (route I)
Step 1 of 1: ribose-phosphate diphosphokinase (EC 2.7.6.1). Genes: prs1 (SIR_0041, T1ZC10), prs (SIR_0565, T1ZET0)
  D-ribose 5-phosphate + ATP = 5-phospho-alpha-D-ribose 1-diphosphate + AMP + H(+) [RHEA:15609]
